A KEGG organism pathway
Organism: Flavobacterium sediminis (Prokaryotes > Bacteria > Bacteroidota > Flavobacterium)
Genes are placed on KEGG's reference pathway by orthology. The organism may not use every step.
Only part of this genome's gene assignments is listed here.

Interactions and regulation (reference wiring, genes placed by orthology):
- DI487_05495 [acrA] binds DI487_06260 [acrB].
- The complex of DI487_05495 [acrA] + DI487_06260 [acrB] binds DI487_08430 [tolC].
- DI487_15095 [lpxA] activates KDO2-lipid A.

Genes:
- DI487_15095: acyl-[acyl-carrier-protein]--UDP-N-acetylglucosamine O-acyltransferase [K00677; EC 2.3.1.129]
- DI487_14425: N-acetylmuramoyl-L-alanine amidase [K01448; EC 3.5.1.28]
- DI487_05495: efflux RND transporter periplasmic adaptor subunit [K03585]
- DI487_13170: peptidylprolyl isomerase [K03767; EC 5.2.1.8]
- DI487_08430: TolC family protein [K12340]
- DI487_06260: hydrophobe/amphiphile efflux-1 family RND transporter [K18138]

This pathway is Cationic antimicrobial peptide (CAMP) resistance - Flavobacterium sediminis.
KEGG pathway fse01503
Class: Human Diseases > Drug resistance: antimicrobial

Cationic antimicrobial peptides (CAMPs) play an important role in host defense against microbial infection and are key components of the innate immune response. These are found among all classes of life ranging from prokaryotes to humans. In addition to the natural peptides, thousands of synthetic variants have been produced. CAMPs weaken the integrity of the bacterial inner and outer membranes and subsequently kill bacterial cells. On the other hand, bacteria have developed a number of mechanisms against CAMPs. These resistance mechanisms include decreased affinity to CAMPs by substitution of anionic cell surface constituents with cationic molecules; biosynthesis and crosslinking of cell envelope components; external trapping mechanisms that bind or neutralize the CAMPs by direct secretion of proteins, or the release of CAMPs binding molecules from the host cell surface; membrane efflux pumps; and production of peptidases.
